UDP-alpha-D-galactose biosynthesis in Massilicoli timonensis
Subsystem of SRR22360836_bin.4 (ParkinsonLab/Chicken_microbiome), a genome-scale metabolic model of Massilicoli timonensis. It holds 3 reactions and 1 gene.
The model file names no subsystems; reactions are grouped by the subsystem or pathway that their identifiers have in BiGG, VMH, KEGG or MetaCyc, so a group may be only a fragment of its pathway.

- UDP-glucose <=> UDP-galactose in the cytosol. UDPglucose 4-epimerase (EC 5.1.3.2), encoded by k141_72812_4065_3082.
- UDP-N-acetylglucosamine <=> UDP-N-acetyl-D-galactosamine in the cytosol. UDP-N-acetyl-D-glucosamine 4-epimerase (EC 5.1.3.7), encoded by k141_72812_4065_3082.
- dTDPglucose <=> dTDP-galactose in the cytosol. dTDPglucose 4-epimerase (EC 5.1.3.2), encoded by k141_72812_4065_3082.